# Predicted complex C2orf72-INPP4B-TMEM151A
Organism: Homo sapiens
Complex Portal accession: CPX-15677

Components:
1. C2orf72 (Uncharacterized protein C2orf72, UniProt A6NCS6)
2. INPP4B (Inositol polyphosphate 4-phosphatase type II, UniProt O15327)
3. TMEM151A (Transmembrane protein 151A, UniProt Q8N4L1)

hu.MAP: huMAP3_13350.1
Evidence: machine learning method evidence used in automatic assertion (ECO:0008004)